RNA biosynthesis > DNA-dependent RNA polymerase (Pol) complexes > Pol I catalytic components
Chlamydomonas reinhardtii, MapMan bin assignment (PLAZA 5.0)

Identifier: 15.1.1
Parent bin: RNA biosynthesis > DNA-dependent RNA polymerase (Pol) complexes
Child terms with annotated genes: RNA biosynthesis > DNA-dependent RNA polymerase (Pol) complexes > Pol I catalytic components > subunit 1 (1)

RNA biosynthesis > DNA-dependent RNA polymerase (Pol) complexes > Pol I catalytic components > subunit 1 (1):
CHLRE_12g529600v5
